Organism: Rouxiella chamberiensis DSM 28324, genome GCF_026967475.1 (Gammaproteobacteria); 7 of 11 orthologous groups of one pathway present.

- ThiC, 4-amino-2-methyl-5-hydroxymethylpyrimidine (HMP) synthase ThiC (COG0422; EC 4.1.99.17): O1V66_RS15830 (WP_187329844.1, 627 aa)
  5-amino-1-(5-phospho-beta-D-ribosyl)imidazole + S-adenosyl-L-methionine = 4-amino-2-methyl-5-(phosphooxymethyl)pyrimidine + CO + 5'-deoxyadenosine + formate + L-methionine + 3 H(+)
- ThiD, Hydroxymethylpyrimidine/phosphomethylpyrimidine kinase (COG0351; EC 2.7.1.49;EC 2.7.4.7): O1V66_RS00790 (WP_045049279.1, 272 aa)
  4-amino-5-hydroxymethyl-2-methylpyrimidine + ATP = 4-amino-2-methyl-5-(phosphooxymethyl)pyrimidine + ADP + H(+); 4-amino-2-methyl-5-(phosphooxymethyl)pyrimidine + ATP = 4-amino-2-methyl-5-(diphosphooxymethyl)pyrimidine + ADP
- ThiS, Sulfur carrier protein ThiS (COG2104): O1V66_RS15845 (WP_045049832.1, 66 aa)
- ThiE, Thiamine monophosphate synthase (COG0352; EC 2.5.1.3): O1V66_RS15835 (WP_045049830.1, 218 aa)
  (1) 2-[(2R,5Z)-2-carboxy-4-methylthiazol-5(2H)-ylidene]ethyl phosphate + 4-amino-2-methyl-5-(diphosphooxymethyl)pyrimidine + 2 H(+) = thiamine phosphate + CO2 + diphosphate. (2) 2-(2-carboxy-4-methylthiazol-5-yl)ethyl phosphate + 4-amino-2-methyl-5-(diphosphooxymethyl)pyrimidine + 2 H(+) = thiamine phosphate + CO2 + diphosphate. (3) 4-methyl-5-(2-phosphooxyethyl)-thiazole + 4-amino-2-methyl-5-(diphosphooxymethyl)pyrimidine + H(+) = thiamine phosphate + diphosphate
- ThiI, Adenylyl- and sulfurtransferase ThiI (COG0301; EC 2.8.1.4): O1V66_RS13040 (WP_045046040.1, 482 aa)
  [ThiI sulfur-carrier protein]-S-sulfanyl-L-cysteine + a uridine in tRNA + 2 reduced [2Fe-2S]-[ferredoxin] + ATP + H(+) = [ThiI sulfur-carrier protein]-L-cysteine + a 4-thiouridine in tRNA + 2 oxidized [2Fe-2S]-[ferredoxin] + AMP + diphosphate
- ThiG, Thiazole synthase ThiGH, ThiG subunit (COG2022; EC 2.8.1.10): O1V66_RS15850 (WP_045049833.1, 257 aa)
  [ThiS sulfur-carrier protein]-C-terminal-Gly-aminoethanethioate + 2-iminoacetate + 1-deoxy-D-xylulose 5-phosphate = [ThiS sulfur-carrier protein]-C-terminal Gly-Gly + 2-[(2R,5Z)-2-carboxy-4-methylthiazol-5(2H)-ylidene]ethyl phosphate + 2 H2O + H(+)
- ThiM, Hydroxyethylthiazole kinase (COG2145; EC 2.7.1.50): O1V66_RS00785 (WP_045049280.1, 273 aa)
  5-(2-hydroxyethyl)-4-methylthiazole + ATP = 4-methyl-5-(2-phosphooxyethyl)-thiazole + ADP + H(+)
Not found in this genome: ThiH (COG1060), ThiL (COG0611), ThiN (COG1564), ThiR (COG1992)

Pathway or system: Thiamine biosynthesis.
